Protein translocation > endoplasmic reticulum > co-translational insertion system > Sec61 subcomplex > subunit alpha
Solanum lycopersicum, MapMan bin assignment (PLAZA 5.0)

Identifier: 23.3.1.3.1
Parent bin: Protein translocation > endoplasmic reticulum > co-translational insertion system > Sec61 subcomplex

Genes assigned to this bin (2):
- LOC101245021 (uncharacterized LOC101245021)
- LOC101259292 (uncharacterized LOC101259292)
